A KEGG organism pathway
Organism: Deinococcus aetherius (Prokaryotes > Bacteria > Deinococcota > Deinococcus)
The steps and any description are KEGG's general ones. This genome's genes are matched to them by orthology.
Only part of this genome's gene assignments is listed here.

Reaction sequence 1:
(1) Nitrate <=> Nitrite. Nitrite + Acceptor + H2O <=> Nitrate + Reduced acceptor (R00798, EC 1.7.99.-). Catalysed by assimilatory nitrate reductase catalytic subunit: nasA (DAETH_10350).
(2) Nitrite => Ammonia. Ammonia + 3 NAD+ + 2 H2O <=> Nitrite + 3 NADH + 3 H+ (R00787, EC 1.7.1.15). Catalysed by nitrite reductase (NADH) large subunit: nirB (DAETH_10330); nitrite reductase (NADH) small subunit: nirD-2 (DAETH_10320).

Further reactions:
Ammonia => L-Glutamine. ATP + L-Glutamate + Ammonia <=> ADP + Orthophosphate + L-Glutamine (R00253, EC 6.3.1.2). Catalysed by glutamine synthetase: DAETH_15450, DAETH_15460.
L-Glutamate <=> Ammonia. L-Glutamate + NAD+ + H2O <=> 2-Oxoglutarate + Ammonia + NADH + H+ (R00243, EC 1.4.1.3). Catalysed by glutamate dehydrogenase (NAD(P)+): gdhA (DAETH_10220), DAETH_10230.
L-Glutamate <=> Ammonia. L-Glutamate + NADP+ + H2O <=> 2-Oxoglutarate + Ammonia + NADPH + H+ (R00248, EC 1.4.1.3). Catalysed by glutamate dehydrogenase (NAD(P)+): gdhA, DAETH_10230.
CO2 => HCO3-. HCO3- + H+ <=> CO2 + H2O (R10092, EC 4.2.1.1). Catalysed by carbonic anhydrase: DAETH_26280.
2-Nitropropane => Nitrite. Ethylnitronate + Oxygen + Reduced FMN <=> Acetaldehyde + Nitrite + FMN + H2O (R00025, EC 1.13.12.16). Catalysed by nitronate monooxygenase: DAETH_21240.

Other genes on the map:
narK1 (DAETH_10360): MFS transporter, NNP family, nitrate/nitrite transporter [K02575]

The pathway described above: Nitrogen metabolism - Deinococcus aetherius
KEGG pathway dah00910
Class: Metabolism > Energy metabolism
